Starch and sucrose metabolism in Massiliomicrobiota timonensis An13
Subsystem of EMBL GEMs Massiliomicrobiota timonensis An13, a genome-scale metabolic model of Massiliomicrobiota timonensis An13. It holds 3 reactions and 4 genes.
The model file names no subsystems; reactions are grouped by the subsystem or pathway that their identifiers have in BiGG, VMH, KEGG or MetaCyc, so a group may be only a fragment of its pathway.

reaction | equation | compartment | EC | gene rule | PMID
BGLA: Beta-glucosidase | H2O + Cellobiose → 2 D-Glucose | cytosol | 3.2.1.74 | WP_087357033.1 | -
BGLK: Beta-glucoside kinase | ATP + H2O + Cellobiose → ADP + D-Glucose 6-phosphate + D-Glucose + H+ | cytosol | - | WP_087357222.1 | -
MALT: Alpha glucosidase | H2O + Maltose → 2 D-Glucose | cytosol | 3.2.1.20 | WP_087357015.1 or WP_087358920.1 | -